Starch and sucrose metabolism in Streptococcus koreensis
Subsystem of 2382163.3 (emmamglass/ProbioticsAndWomensHealth), a genome-scale metabolic model of Streptococcus koreensis. It holds 11 reactions and 21 genes.
The model file names no subsystems; reactions are grouped by the subsystem or pathway that their identifiers have in BiGG, VMH, KEGG or MetaCyc, so a group may be only a fragment of its pathway.
Identifiers like vvu:VV2_0256 are KEGG genes, often of other species, which seem to stand in for this genome's matching genes.

1. Isomaltose 6-alpha-D-glucanohydrolase (rxn15233_c), EC 3.2.1.10
   Brachiose + H2O ⇌ beta-D-Glucose + ALPHA-D-GLUCOSE  (cytosol)
   Genes: vvu:VV2_0256 or cbe:Cbei_0735 or ski:D7D50_04670

2. maltose glucohydrolase (rxn32595_c), EC 3.2.1.20
   Maltose + H2O ⇌ 2 ALPHA-D-GLUCOSE  (cytosol)
   Genes: ark:D6B99_07760

3. R06088 (rxn28256_c), EC 3.2.1.20, 3.2.1.26, 3.2.1.48
   H2O + Sucrose ⇌ FRUCTOSE + ALPHA-D-GLUCOSE  (cytosol)
   Genes: ark:D6B99_07760 or kpj:N559_3834 or sip:N597_07285

4. Hexokinase (rxn38344_c), EC 2.7.1.1, 2.7.1.4
   ATP + FRUCTOSE ⇌ ADP + H+ + 6-O-phosphonato-beta-D-fructofuranose  (cytosol)
   Genes: ski:D7D50_05210

5. Sucrose:Phosphate Alpha-D-Glucosyltransferase (rxn00577_c), EC 2.4.1.7
   Phosphate + Sucrose ⇌ Glucose-1-phosphate + D-Fructose  (cytosol)
   Genes: ski:D7D50_08950

6. Beta-Fructofuranosidase (rxn30018_c), EC 3.2.1.26
   6-Phosphosucrose + H2O ⇌ D-glucose-6-phosphate + D-Fructose  (cytosol)
   Genes: kpj:N559_3834 or sip:N597_07285

7. 1,4-alpha-D-Glucan:orthophosphate alpha-D-glucosyltransferase (rxn31426_c), EC 2.4.1.1
   Amylose + Glucose-1-phosphate ⇌ Starch + Phosphate  (cytosol)
   Genes: ski:D7D50_03405 or srq:SR187_5610 or axl:AXY_17360 or ski:D7D50_03375 or ski:D7D50_07110 or pfu:PF1108 or let:O77CONTIG1_04657 or ski:D7D50_03410

8. Adenosine Diphosphate Glucose Pyrophosphorylase (rxn19776_c), EC 2.7.7.27
   ATP + Glucose-1-phosphate → ADPglucose + PPi  (cytosol)
   Genes: ski:D7D50_09430 or ski:D7D50_09435

9. UDP glucuronic epimerase (rxn38824_c), EC 5.1.3.6
   UDPglucuronate ⇌ UDPgalacturonate  (cytosol)
   Genes: deo:CAY53_10930

10. R06212 (rxn15604_c), EC 2.7.1.69
   Sucrose + Protein N-pros-phosphohistidine ⇌ 6-Phosphosucrose + Protein histidine  (cytosol)
   Genes: sig:N596_05420

11. Protein-N(pai)-phosphohistidine:sugar N(pai)-phosphotransferase (rxn15449_c), EC 2.7.1.69
   Maltose + Protein N-pros-phosphohistidine ⇌ maltose-6-phosphate + Protein histidine  (cytosol)
   Genes: ski:D7D50_05525

Genes: vvu:VV2_0256, cbe:Cbei_0735, ski:D7D50_04670, ski:D7D50_08950, deo:CAY53_10930, ski:D7D50_03405, srq:SR187_5610, axl:AXY_17360, ski:D7D50_03375, ski:D7D50_07110, pfu:PF1108, let:O77CONTIG1_04657, ski:D7D50_03410, ark:D6B99_07760, kpj:N559_3834, sip:N597_07285, ski:D7D50_09430, ski:D7D50_09435, ski:D7D50_05210, sig:N596_05420, ski:D7D50_05525